MapMan bin: Protein biosynthesis > ribosome biogenesis > large ribosomal subunit (LSU) > LSU proteome > component RPL3
Species: Lonicera japonica
Database: MapMan bin assignment (PLAZA 5.0)
Identifier: 17.1.2.1.1
Parent bin: Protein biosynthesis > ribosome biogenesis > large ribosomal subunit (LSU) > LSU proteome

Genes assigned to this bin (3):
- Lj4A699T46
- Lj5A266T82
- Lj7A375T62
